Adcy10
Organism: Rattus norvegicus (translated from human by orthology)
Identifier: Q9Z286
Protein name: Adenylate cyclase type 10

Regulation collected from pathway and interaction resources:
1. A0A0G2JSI8 regulates transcription of Adcy10 [HTRIdb; PMID 20610535]
2. Binding partners, no direction known: Mtg1 [Cui2007, Wang]; Prkacb [Cui2007, Wang]